Organism: Fimbriiglobus ruber. Proteins placed by automatic annotation (unreviewed entries).

Sub-pathway: GMP from XMP (L-Gln route)
Step 1 of 1: GMP synthase (glutamine-hydrolyzing) (EC 6.3.5.2). Genes: guaA (FRUB_08519, A0A225DF41)
  XMP + L-glutamine + ATP + H2O = GMP + L-glutamate + AMP + diphosphate + 2 H(+) [RHEA:11680]

Pathway: GMP biosynthesis (purine metabolism) in Fimbriiglobus ruber.
